RNA processing > mRNA silencing > transacting siRNA pathway > DRB4-DRB7.1 dsRNA-binding regulator complex > component DRB7
Triticum aestivum, MapMan bin assignment (PLAZA 5.0)

Identifier: 16.9.1.4.2
Parent bin: RNA processing > mRNA silencing > transacting siRNA pathway > DRB4-DRB7.1 dsRNA-binding regulator complex

Genes assigned to this bin (3):
- LOC123189746 (endoribonuclease Dicer homolog 4)
- LOC123046005 (endoribonuclease Dicer homolog 4)
- LOC123053878 (endoribonuclease Dicer homolog 4)
